Organism: Chengkuizengella marina. Proteins placed by automatic annotation (unreviewed entries).

Sub-pathway: menaquinol from 1,4-dihydroxy-2-naphthoate
Step 2 of 2: demethylmenaquinone methyltransferase (EC 2.1.1.163). Genes: menG (ERL59_16080, A0A6N9Q6J6)
  a 2-demethylmenaquinol + S-adenosyl-L-methionine = a menaquinol + S-adenosyl-L-homocysteine + H(+) [RHEA:42640]

Not placed at a step:
Member: futalosine hydrolase (EC 3.2.2.26). Genes: mqnB (ERL59_04410, A0A6N9PXF8)
  futalosine + H2O = dehypoxanthine futalosine + hypoxanthine [RHEA:25904]
Member: aminodeoxyfutalosine synthase (EC 2.5.1.120). Genes: mqnE (ERL59_07860, A0A6N9PZC2)
  3-[(1-carboxyvinyl)-oxy]benzoate + S-adenosyl-L-methionine + H2O = 6-amino-6-deoxyfutalosine + hydrogencarbonate + L-methionine + H(+) [RHEA:33075]
Member: cyclic dehypoxanthinyl futalosine synthase (EC 1.21.98.1). Genes: mqnC (ERL59_15130, A0A6N9Q678)
  dehypoxanthine futalosine + S-adenosyl-L-methionine = cyclic dehypoxanthinylfutalosinate + 5'-deoxyadenosine + L-methionine + H(+) [RHEA:33083]
Member: 5,8-dihydroxy-2-naphthoate synthase (EC 4.1.99.29). Genes: mqnD (ERL59_04405, A0A6N9Q2A8)
  cyclic dehypoxanthinylfutalosinate = 1,4-dihydroxy-6-naphthoate + dihydroxyacetone [RHEA:33087]
Member: chorismate dehydratase (EC 4.2.1.151). Genes: mqnA (ERL59_16095, A0A6N9Q6R2)
  chorismate = 3-[(1-carboxyvinyl)-oxy]benzoate + H2O [RHEA:40051]

Pathway: menaquinone biosynthesis (quinol/quinone metabolism) in Chengkuizengella marina.
